Pathway: Longevity regulating pathway - multiple species - Dinoponera quadriceps
KEGG pathway dqu04213
Organism: Dinoponera quadriceps (Eukaryotes > Animals > Insects > Hymenoptera)
Projected from a reference pathway through KEGG orthologs, so not all of it need apply to this organism.
Class: Organismal Systems > Aging

Interactions and regulation (reference wiring, genes placed by orthology):
Key: -> activation, -| inhibition, => induced expression, =| repressed expression, --- binding, -+- dissociation, ..> indirect effect, -/- lost interaction, ... state change.
chico -> Pi3K92E/Pi3K21B
Pi3K92E/Pi3K21B -> Phosphatidylinositol-3,4,5-trisphosphate
Phosphatidylinositol-3,4,5-trisphosphate -> Akt
Akt -> Adcy2 group (Adcy2, Ac3, Adcy8, Ac13E, 106750327 [ADCY5])
Akt -| foxo (phosphorylation)
Akt -> Tor/raptor/PRAS40 (phosphorylation)
Akt -> AMPKalpha/alc/SNF4Agamma (indirect effect)
Adcy2 group -> 3',5'-Cyclic AMP
3',5'-Cyclic AMP -> Pka-C1/106748261 [PKA]
Pka-C1/106748261 [PKA] -| foxo (phosphorylation)
foxo => Sod2; Cat; Atg5
AMPKalpha/alc/SNF4Agamma -| Tor/raptor/PRAS40
Tor/raptor/PRAS40 -> 106750880 [RPS6KB]/106745668 [RPS6KB] (phosphorylation)
Ras85D -> Pi3K92E/Pi3K21B
Akt -> Tor/raptor (phosphorylation)
foxo => Sod2 group (Sod2, Sod1, 106746089 [SOD1], 106746129 [SOD1]); Hsc70-4 group (Hsc70-4, Hsc70-1, l(2)efl, 106747329 [HSPA1_6_8], 106744174 [CRYAB], 106744181 [CRYAB])
Tor/raptor -> 106750880 [RPS6KB]/106745668 [RPS6KB] (phosphorylation)
Tor/raptor -| Thor
Thor => Sod2 group; Hsc70-4 group
Sirt1 -> foxo
AMPKalpha/alc/SNF4Agamma -| Tor/raptor
HDAC1/106747260 [HDAC1_2] -| Sirt1 (indirect effect)
chico -> Pi3K92E
Pi3K92E -> Phosphatidylinositol-3,4,5-trisphosphate
106750880 [RPS6KB]/106745668 [RPS6KB] -| 106744357 [FOXA2]
106744357 [FOXA2] => Sod2; Cat
Ras85D -> ACXD
ACXD -> 3',5'-Cyclic AMP

Genes:
106750697: LIRP-like [K04526]
106741669: insulin-like growth factor I [K05459]
chico (106741422): insulin receptor substrate 1 isoform X1 [K16172]
Ras85D (106740784): ras-like protein 1 [K07827]
Pi3K92E (106746788): phosphatidylinositol 4,5-bisphosphate 3-kinase catalytic subunit delta isoform [K00922; EC 2.7.1.153]
Pi3K21B (106748226): phosphatidylinositol 3-kinase regulatory subunit alpha isoform X1 [K02649]
Akt (106747596): RAC-beta serine/threonine-protein kinase B-like isoform X1 [K04456; EC 2.7.11.1]
Adcy2 (106746346): adenylate cyclase type 2 isoform X1 [K08042; EC 4.6.1.1]
Ac3 (106743434): adenylate cyclase type 3-like [K08043; EC 4.6.1.1]
106750327: adenylate cyclase type 6-like [K08045; EC 4.6.1.1]
Adcy8 (106740959): adenylate cyclase type 8-like isoform X1 [K08048; EC 4.6.1.1]
Ac13E (106747283): adenylate cyclase type 9 [K08049; EC 4.6.1.1]
106748261: cAMP-dependent protein kinase catalytic subunit beta-like [K04345; EC 2.7.11.11]
Pka-C1 (106743994): cAMP-dependent protein kinase catalytic subunit [K04345; EC 2.7.11.11]
foxo (106748843): forkhead box protein O isoform X1 [K09408]
Sod2 (106741391): superoxide dismutase [Mn], mitochondrial [K04564; EC 1.15.1.1]
Cat (106748401): catalase [K03781; EC 1.11.1.6]
Atg5 (106750438): autophagy protein 5 [K08339]
AMPKalpha (106747619): 5'-AMP-activated protein kinase catalytic subunit alpha-2 [K07198; EC 2.7.11.31]
alc (106743034): 5'-AMP-activated protein kinase subunit beta-2 [K07199]
SNF4Agamma (106743610): dentin sialophosphoprotein [K07200]
Tor (106747690): serine/threonine-protein kinase mTOR [K07203; EC 2.7.11.1]
raptor (106743346): regulatory-associated protein of mTOR isoform X1 [K07204]
PRAS40 (106747449): uncharacterized protein LOC106747449 isoform X1 [K16184]
106750880: ribosomal protein S6 kinase beta-2-like isoform X1 [K04688; EC 2.7.11.1]
106745668: ribosomal protein S6 kinase beta-1-like [K04688; EC 2.7.11.1]
Sirt1 (106741183): NAD-dependent protein deacetylase sirtuin-1 [K11411; EC 2.3.1.286]
Sod1 (106742421): superoxide dismutase [Cu-Zn] [K04565; EC 1.15.1.1]
106746089: superoxide dismutase [Cu-Zn], chloroplastic-like isoform X1 [K04565; EC 1.15.1.1]
106746129: superoxide dismutase [Cu-Zn]-like [K04565; EC 1.15.1.1]
Thor (106746823): eukaryotic translation initiation factor 4E-binding protein 1 [K18644]
106747329: heat shock 70 kDa protein cognate 4-like [K03283]
Hsc70-4 (106747391): heat shock 70 kDa protein cognate 4 [K03283]
Hsc70-1 (106744869): heat shock 70 kDa protein cognate 4 [K03283]
l(2)efl (106740682): protein lethal(2)essential for life [K09542]
106744174: protein lethal(2)essential for life-like [K09542]
106744181: protein lethal(2)essential for life-like [K09542]
106747260: histone deacetylase Rpd3-like [K06067; EC 3.5.1.98]
HDAC1 (106743518): histone deacetylase Rpd3 isoform X1 [K06067; EC 3.5.1.98]
106744357: silk gland factor 1-like [K08035]
ACXD (106740910): adenylate cyclase type 2-like isoform X1 [K01768; EC 4.6.1.1]
106743988: caseinolytic peptidase B protein homolog [K03695]
